# Fructose and mannose metabolism - Cellvibrio sp. PSBB006
KEGG pathway cell00051
Organism: Cellvibrio sp. PSBB006 (Prokaryotes > Bacteria > other Gammaproteobacteria > Cellvibrio)
The steps and any description are KEGG's general ones. This genome's genes are matched to them by orthology.
Class: Metabolism > Carbohydrate metabolism

GDP-Man biosynthesis, Fru-6P => GDP-Man (module M01000, complete in this genome):
(1) D-Fructose 6-phosphate <=> D-Mannose 6-phosphate. D-Mannose 6-phosphate <=> D-Fructose 6-phosphate (R00772, EC 5.3.1.8). Catalysed by mannose-1-phosphate guanylyltransferase / mannose-6-phosphate isomerase: CBR65_03020.
(2) D-Mannose 6-phosphate <=> D-Mannose 1-phosphate (R01818, EC 5.4.2.8). Catalysed by phosphomannomutase: CBR65_03010; phosphomannomutase / phosphoglucomutase: CBR65_14410.
(3) D-Mannose 1-phosphate => GDP-mannose. GTP + D-Mannose 1-phosphate <=> Diphosphate + GDP-mannose (R00885, EC 2.7.7.13). Catalysed by mannose-1-phosphate guanylyltransferase / mannose-6-phosphate isomerase: CBR65_03020.

GDP-L-Fuc biosynthesis, GDP-Man => GDP-L-Fuc (module M01016, complete in this genome):
(1) GDP-mannose => GDP-4-dehydro-6-deoxy-D-mannose. GDP-mannose <=> GDP-4-dehydro-6-deoxy-D-mannose + H2O (R00888, EC 4.2.1.47). Catalysed by GDPmannose 4,6-dehydratase: CBR65_04830.
(2) GDP-4-dehydro-6-deoxy-D-mannose => GDP-L-fucose. GDP-L-fucose + NADP+ <=> GDP-4-dehydro-6-deoxy-D-mannose + NADPH + H+ (R05692, EC 1.1.1.271). Catalysed by GDP-L-fucose synthase: CBR65_04825.

Further reactions:
  D-Fructose => D-Fructose 6-phosphate. ATP + D-Fructose <=> ADP + D-Fructose 6-phosphate (R00760, EC 2.7.1.4). Catalysed by fructokinase: CBR65_04180, CBR65_19300.
  D-Fructose 1,6-bisphosphate => D-Fructose 6-phosphate. D-Fructose 1,6-bisphosphate + H2O <=> D-Fructose 6-phosphate + Orthophosphate (R00762, EC 3.1.3.11). Catalysed by fructose-1,6-bisphosphatase I: CBR65_09440.
  D-Fructose 1,6-bisphosphate <=> D-Glyceraldehyde 3-phosphate. D-Fructose 1,6-bisphosphate <=> Glycerone phosphate + D-Glyceraldehyde 3-phosphate (R01068, EC 4.1.2.13). Catalysed by fructose-bisphosphate aldolase, class II: CBR65_09445.
  D-Glyceraldehyde 3-phosphate <=> Glycerone phosphate (R01015, EC 5.3.1.1). Catalysed by triosephosphate isomerase (TIM): CBR65_08920, CBR65_09450.
  D-Fructose 1-phosphate <=> Glycerone phosphate + D-Glyceraldehyde (R02568, EC 4.1.2.13). Catalysed by fructose-bisphosphate aldolase, class II: CBR65_09445.
  1,4-beta-D-Mannan => D-Mannose. 1,4-beta-D-Mannan + (n-1) H2O <=> n D-Mannose (R01332, EC 3.2.1.78). Catalysed by mannan endo-1,4-beta-mannosidase: CBR65_04135, CBR65_07200, CBR65_07645, CBR65_11805, CBR65_16540, CBR65_20465; mannan endo-1,4-beta-mannosidase: CBR65_15160.
  2-(alpha-D-Mannosyl)-3-phosphoglycerate => 2-O-(alpha-D-Mannosyl)-D-glycerate. 2-(alpha-D-Mannosyl)-3-phosphoglycerate + H2O <=> 2-O-(alpha-D-Mannosyl)-D-glycerate + Orthophosphate (R05790, EC 3.1.3.70). Catalysed by mannosyl-3-phosphoglycerate phosphatase: CBR65_06980.
  Fructan => D-Fructose. Fructan(n+1) + H2O <=> D-Fructose + Fructan(n) (R00879, EC 3.2.1.80). Catalysed by fructan beta-fructosidase: CBR65_04165.
  alpha-D-Glucose <=> D-Fructose (R00878, EC 5.3.1.5). Catalysed by xylose isomerase: CBR65_16790.
  L-Fucose => L-Fucono-1,5-lactone. L-Fucose + NAD+ <=> L-Fucono-1,5-lactone + NADH + H+ (R08926, EC 1.1.1.122). Catalysed by D-threo-aldose 1-dehydrogenase: CBR65_08585.
  L-Fucono-1,5-lactone => L-Fuconate. L-Fucono-1,5-lactone + H2O <=> L-Fuconate (R10689, EC 3.1.1.120). Catalysed by L-fucono-1,5-lactonase: CBR65_08595.
  2-Dehydro-3-deoxy-L-fuconate => 2,4-Diketo-3-deoxy-L-fuconate. 2-Dehydro-3-deoxy-L-fuconate + NAD+ <=> 2,4-Diketo-3-deoxy-L-fuconate + NADH + H+ (R10690, EC 1.1.1.434). Catalysed by 2-dehydro-3-deoxy-L-fuconate 4-dehydrogenase: CBR65_08570.

Modules complete in this genome:
  GDP-L-Fuc biosynthesis, GDP-Man => GDP-L-Fuc (M01016)
  GDP-Man biosynthesis, Fru-6P => GDP-Man (M01000)
